Exchange and demand reactions in Pediococcus claussenii ATCC BAA 344
Subsystem of EMBL GEMs Pediococcus claussenii ATCC BAA 344, a genome-scale metabolic model of Pediococcus claussenii ATCC BAA 344. It holds 128 reactions.

Boundary reactions, extracellular space, both ways: D-Glucose; H2O; 1,3-Propanediol; H+; 2 Hydroxymethyl phenol; 2-Phosphoglycolate; L-Leucine; L-alanine-D-glutamate-meso-2,6-diaminoheptanedioate; 4-Aminobenzoate; Chloride; L-alanine-D-glutamate-meso-2,6-diaminoheptanedioate-D-alanine; Dextrin; L-Arabinose; L Arabinitol; 4-Aminobutanoate; Acetaldehyde; Choline; Phosphate; Riboflavin; Inosine; Ammonium; Aminoimidazole-riboside; 2-Oxoglutarate; D-Alanyl-D-alanine; L-Cysteine; D-Alanine; L-Glutamine; Glycine; L-Serine; L-Threonine; L-Arginine; Cys-Gly; N-Acetyl-D-glucosamine(anhydrous)N-Acetylmuramic acid; D Arabinose; Arbutin; L-Lysine; Ornithine; L-Phenylalanine; Potassium; L-Proline; Cellobiose; Methanol; Alpha Methyl D glucoside; Beta Methylglucoside; R R 2 3 Butanediol; Butyrate (n-C4:0); Benzoate; Calcium; Choline sulfate; Chorismate; L-Citrulline; Magnesium; Mn2+; Co2+; Zinc; Succinate; CO2; Coenzyme A; L-Carnitine; Cytosine; Cu2+; O2; L-Cystathionine; L-Glutamate; Cytidine; Deoxycytidine; 2-Dehydro-3-deoxy-D-gluconate; Dihydroxyacetone; Deoxyribose; D-Serine; Ethanolamine; Fe2+; Folate; D-Fructose; Galactitol; Reduced glutathione; D-Gluconate; D Gluconate; D-Glyceraldehyde; Glycine betaine; Glycerol; Oxidized glutathione; Hydrogen peroxide; Guanine; Hydrogen sulfide; L-Histidine; 4-Hydroxyphenylacetate; Hydroquinone; Hypoxanthine; Lactose; Maltoheptaose; Two linked disacharide pentapeptide murein units (uncrosslinked, middle of chain); Two disacharide linked murein units, pentapeptide crosslinked tetrapeptide (A2pm->D-ala) (middle of chain); Two disacharide linked murein units, pentapeptide corsslinked tripeptide (A2pm->A2pm) (middle of chain); Three linked disacharide pentapeptide murein units (uncrosslinked, middle of chain); Three disacharide linked murein units (pentapeptide crosslinked tetrapeptide (A2pm->D-ala) tetrapeptide corsslinked tetrapeptide (A2pm->D-ala)) (middle of chain); Melibiose; L-Methionine; L Methionine S oxide; L methionine R oxide; D-Mannitol; Undecaprenyl-diphospho-N-acetylmuramoyl-(N-acetylglucosamine)-L-ala-D-glu-meso-2,6-diaminopimeloyl-D-ala-D-ala; Undecaprenyl diphosphate; NMN; N Ribosylnicotinamide C11H15N2O5; Uridine; (R)-Pantothenate; Putrescine; Urate; L-Tryptophan; L-Tyrosine; L-Valine; Raffinose; Ribitol; Spermidine; Urea; D-Ribose; Salicin; Sulfur; Sucrose; Thiamin; Thymidine; Uracil; Xanthine; Xanthosine.
Boundary reactions, cytosol, leaves the system: 5'-deoxyribose; 4-hydroxy-5-methyl-3(2H)-furanone; Siroheme.